# Phototransduction - fly - Suncus etruscus (white-toothed pygmy shrew)
KEGG pathway setr04745
Organism: Suncus etruscus (white-toothed pygmy shrew) (Eukaryotes > Animals > Mammals > Eulipotyphla)
Derived from the reference map by orthology, which does not show that the pathway is active here.
Class: Organismal Systems > Sensory system

[Interactions and regulation (reference wiring, genes placed by orthology)]
  CALM1 group (CALM1, CALML4, CALM2, CALM3, 126001307 [CALM], 126013297 [CALM], 126013298 [CALM], 126031280 [CALM]) binds MYO3B/MYO3A.
  MYO3B/MYO3A binds ACTG1/ACTB.
  GNG13/126003511 [GNAQ] activates PLCB1 group (PLCB1, PLCB3, PLCB4, PLCB2).
  PLCB1 group activates Diacylglycerol and D-myo-Inositol 1,4,5-trisphosphate.
  Diacylglycerol activates PRKCA.
  PRKCA activates TRPC4 by phosphorylation.
  D-myo-Inositol 1,4,5-trisphosphate activates ITPR1.
  Arachidonate activates TRPC4.
  Calcium cation activates PRKCA.
  Calcium cation binds CALM1 group.
  Calcium cation acts indirectly on TRPC4.

[Genes]
  GRK2 (126018096): beta-adrenergic receptor kinase 1 [K00910; EC 2.7.11.15]
  GRK3 (126030572): beta-adrenergic receptor kinase 2 isoform X1 [K00910; EC 2.7.11.15]
  126001307: calmodulin-1-like [K02183]
  CALM1 (126003621): calmodulin-1 [K02183]
  126013297: calmodulin-like protein 3 [K02183]
  126013298: calmodulin-4-like [K02183]
  CALML4 (126015982): calmodulin-like protein 4 [K02183]
  CALM2 (126023953): calmodulin-2 [K02183]
  CALM3 (126028268): calmodulin-3 [K02183]
  126031280: calmodulin-1-like [K02183]
  PRKCA (126017297): protein kinase C alpha type [K02677; EC 2.7.11.13]
  CAMK2A (126006428): calcium/calmodulin-dependent protein kinase type II subunit alpha isoform X1 [K04515; EC 2.7.11.17]
  CAMK2D (126027880): calcium/calmodulin-dependent protein kinase type II subunit delta isoform X1 [K04515; EC 2.7.11.17]
  CAMK2G (126030871): calcium/calmodulin-dependent protein kinase type II subunit gamma isoform X1 [K04515; EC 2.7.11.17]
  CAMK2B (126031368): calcium/calmodulin-dependent protein kinase type II subunit beta isoform X1 [K04515; EC 2.7.11.17]
  GNG13 (126001569): guanine nucleotide-binding protein G(I)/G(S)/G(O) subunit gamma-13 [K04547]
  126003511: guanine nucleotide-binding protein G(q) subunit alpha [K04634]
  ITPR1 (125998103): inositol 1,4,5-trisphosphate receptor type 1 isoform X1 [K04958]
  TRPC4 (126016317): short transient receptor potential channel 4 [K04967]
  ACTG1 (126013539): actin, cytoplasmic 2 [K05692]
  ACTB (126030444): actin, cytoplasmic 1 [K05692]
  PLCB1 (126017277): 1-phosphatidylinositol 4,5-bisphosphate phosphodiesterase beta-1 isoform X1 [K05858; EC 3.1.4.11]
  PLCB3 (126017588): 1-phosphatidylinositol 4,5-bisphosphate phosphodiesterase beta-3 [K05858; EC 3.1.4.11]
  PLCB4 (126018105): 1-phosphatidylinositol 4,5-bisphosphate phosphodiesterase beta-4 isoform X1 [K05858; EC 3.1.4.11]
  PLCB2 (126024570): 1-phosphatidylinositol 4,5-bisphosphate phosphodiesterase beta-2 [K05858; EC 3.1.4.11]
  MYO3B (126008634): myosin-IIIb [K08834; EC 2.7.11.1]
  MYO3A (126014215): myosin-IIIa [K08834; EC 2.7.11.1]
  DAGLA (126017593): diacylglycerol lipase-alpha [K13806; EC 3.1.1.116]
  DAGLB (126030398): diacylglycerol lipase-beta [K13806; EC 3.1.1.116]
  PPEF1 (125999395): serine/threonine-protein phosphatase with EF-hands 1 [K13807; EC 3.1.3.16]
